1-deoxy-D-xylulose 5-phosphate biosynthesis in Rodentibacter rarus

Class: Metabolic intermediate biosynthesis. Proteins placed by automatic annotation (unreviewed entries).

Sub-pathway: 1-deoxy-D-xylulose 5-phosphate from D-glyceraldehyde 3-phosphate and pyruvate
Step 1 of 1: 1-deoxy-D-xylulose-5-phosphate synthase (EC 2.2.1.7). Genes: dxs (BKK50_05475, A0A1V3IN59)
  D-glyceraldehyde 3-phosphate + pyruvate + H(+) = 1-deoxy-D-xylulose 5-phosphate + CO2 [RHEA:12605]
